One subsystem of KBase model GCF_000195975.1, a genome-scale metabolic model of Parasynechococcus marenigrum WH 8102: 38 reactions and 6 genes.
The model file names no subsystems; reactions are grouped by the subsystem or pathway that their identifiers have in BiGG, VMH, KEGG or MetaCyc, so a group may be only a fragment of its pathway.

1. diacylglycerol kinase (n-C14:1), EC 2.7.1.107
   ATP + 1,2-Diacyl-sn-glycerol ditetradec-7-enoyl <-> ADP + 1,2-ditetradec-7-enoyl-sn-glycerol 3-phosphate  (cytosol)
   Genes: TX72_RS11680

2. CDP-diacylglycerol synthetase (n-C14:1), EC 2.7.7.41
   CTP + 1,2-ditetradec-7-enoyl-sn-glycerol 3-phosphate <-> PPi + H+ + CDP-1,2-ditetradec-7-enoylglycerol  (cytosol)
   Genes: TX72_RS04680

3. Phosphatidylglycerol synthase (n-C14:1), EC 2.7.8.5
   Glycerol-3-phosphate + CDP-1,2-ditetradec-7-enoylglycerol <-> CMP + Phosphatidylglycerophosphate ditetradec-7-enoyl  (cytosol)
   Genes: TX72_RS03780

4. glycerol-3-phosphate acyltransferase (C18:0), EC 2.3.1.15
   H+ + Glycerol-3-phosphate + Octadecanoyl-ACP -> ACP + 1-octadecanoyl-sn-glycerol 3-phosphate  (cytosol)
   Genes: TX72_RS11335 and TX72_RS02810

5. 1-octadecanoyl-sn-glycerol 3-phosphate O-acyltransferase (n-C18:0), EC 2.3.1.51
   2 H+ + Octadecanoyl-ACP + 1-octadecanoyl-sn-glycerol 3-phosphate -> ACP + 1,2-dioctadecanoyl-sn-glycerol 3-phosphate  (cytosol)
   Genes: TX72_RS11350

6. CDP-diacylglycerol synthetase (n-C18:0), EC 2.7.7.41
   CTP + 1,2-dioctadecanoyl-sn-glycerol 3-phosphate <-> PPi + H+ + CDP-1,2-dioctadecanoylglycerol  (cytosol)
   Genes: TX72_RS04680

7. Phosphatidylglycerol synthase (n-C18:0), EC 2.7.8.5
   Glycerol-3-phosphate + CDP-1,2-dioctadecanoylglycerol <-> CMP + Phosphatidylglycerophosphate dioctadecanoyl  (cytosol)
   Genes: TX72_RS03780

8. phosphatidylglycerol phosphate phosphatase (n-C18:0), EC 3.1.3.27
   H2O + Phosphatidylglycerophosphate dioctadecanoyl -> Phosphate + H+ + Phosphatidylglycerol dioctadecanoyl  (cytosol)

9. Phosphatidylserine syntase (n-C18:0), EC 2.7.8.8
   L-Serine + CDP-1,2-dioctadecanoylglycerol -> CMP + 2 H+ + phosphatidylserine dioctadecanoyl  (cytosol)

10. Phosphatidylserine decarboxylase (n-C18:0), EC 4.1.1.65
   2 H+ + phosphatidylserine dioctadecanoyl -> CO2 + phosphatidylethanolamine dioctadecanoyl  (cytosol)

11. diacylglycerol kinase (n-C18:0), EC 2.7.1.107
   ATP + 1,2-Diacyl-sn-glycerol dioctadecanoyl <-> ADP + 1,2-dioctadecanoyl-sn-glycerol 3-phosphate  (cytosol)
   Genes: TX72_RS11680

12. diacylglycerol kinase (n-C18:1), EC 2.7.1.107
   ATP + 1,2-Diacyl-sn-glycerol dioctadec-11-enoyl <-> ADP + 1,2-dioctadec-11-enoyl-sn-glycerol 3-phosphate  (cytosol)
   Genes: TX72_RS11680

13. CDP-diacylglycerol synthetase (n-C18:1), EC 2.7.7.41
   CTP + 1,2-dioctadec-11-enoyl-sn-glycerol 3-phosphate <-> PPi + H+ + CDP-1,2-dioctadec-11-enoylglycerol  (cytosol)
   Genes: TX72_RS04680

14. Phosphatidylglycerol synthase (n-C18:1), EC 2.7.8.5
   Glycerol-3-phosphate + CDP-1,2-dioctadec-11-enoylglycerol <-> CMP + Phosphatidylglycerophosphate dioctadec-11-enoyl  (cytosol)
   Genes: TX72_RS03780

15. diacylglycerol kinase (n-C16:0), EC 2.7.1.107
   ATP + 1,2-Diacyl-sn-glycerol dihexadecanoyl <-> ADP + 1,2-dihexadecanoyl-sn-glycerol 3-phosphate  (cytosol)
   Genes: TX72_RS11680

16. CDP-diacylglycerol synthetase (n-C16:0), EC 2.7.7.41
   CTP + 1,2-dihexadecanoyl-sn-glycerol 3-phosphate <-> PPi + H+ + CDP-1,2-dihexadecanoylglycerol  (cytosol)
   Genes: TX72_RS04680

17. Phosphatidylglycerol synthase (n-C16:0), EC 2.7.8.5
   Glycerol-3-phosphate + CDP-1,2-dihexadecanoylglycerol <-> CMP + Phosphatidylglycerophosphate dihexadecanoyl  (cytosol)
   Genes: TX72_RS03780

18. glycerol-3-phosphate acyltransferase (C12:0), EC 2.3.1.15
   Glycerol-3-phosphate + Dodecanoyl-ACP -> ACP + 1-dodecanoyl-sn-glycerol 3-phosphate  (cytosol)
   Genes: TX72_RS11335 and TX72_RS02810

19. 1-tetradecanoyl-sn-glycerol 3-phosphate O-acyltransferase (n-C12:0), EC 2.3.1.51
   H+ + Dodecanoyl-ACP + 1-dodecanoyl-sn-glycerol 3-phosphate -> ACP + 1,2-didodecanoyl-sn-glycerol 3-phosphate  (cytosol)
   Genes: TX72_RS11350

20. CDP-diacylglycerol synthetase (n-C12:0), EC 2.7.7.41
   CTP + 1,2-didodecanoyl-sn-glycerol 3-phosphate <-> PPi + H+ + CDP-1,2-didodecanoylglycerol  (cytosol)
   Genes: TX72_RS04680

21. Phosphatidylglycerol synthase (n-C12:0), EC 2.7.8.5
   Glycerol-3-phosphate + CDP-1,2-didodecanoylglycerol <-> CMP + Phosphatidylglycerophosphate didodecanoyl  (cytosol)
   Genes: TX72_RS03780

22. diacylglycerol kinase (n-C12:0), EC 2.7.1.107
   ATP + 1,2-Diacyl-sn-glycerol didodecanoyl <-> ADP + 1,2-didodecanoyl-sn-glycerol 3-phosphate  (cytosol)
   Genes: TX72_RS11680

23. glycerol-3-phosphate acyltransferase (C14:0), EC 2.3.1.15
   Glycerol-3-phosphate + Myristoyl-ACP -> ACP + 1-tetradecanoyl-sn-glycerol 3-phosphate  (cytosol)
   Genes: TX72_RS11335 and TX72_RS02810

24. 1-tetradecanoyl-sn-glycerol 3-phosphate O-acyltransferase (n-C14:0), EC 2.3.1.51
   H+ + Myristoyl-ACP + 1-tetradecanoyl-sn-glycerol 3-phosphate -> ACP + 1,2-ditetradecanoyl-sn-glycerol 3-phosphate  (cytosol)
   Genes: TX72_RS11350

25. CDP-diacylglycerol synthetase (n-C14:0), EC 2.7.7.41
   CTP + 1,2-ditetradecanoyl-sn-glycerol 3-phosphate <-> PPi + H+ + CDP-1,2-ditetradecanoylglycerol  (cytosol)
   Genes: TX72_RS04680

26. Phosphatidylglycerol synthase (n-C14:0), EC 2.7.8.5
   Glycerol-3-phosphate + CDP-1,2-ditetradecanoylglycerol <-> CMP + Phosphatidylglycerophosphate ditetradecanoyl  (cytosol)
   Genes: TX72_RS03780

27. diacylglycerol kinase (n-C14:0), EC 2.7.1.107
   ATP + 1,2-Diacyl-sn-glycerol ditetradecanoyl <-> ADP + 1,2-ditetradecanoyl-sn-glycerol 3-phosphate  (cytosol)
   Genes: TX72_RS11680

28. glycerol-3-phosphate acyltransferase (C18:1), EC 2.3.1.15
   2 H+ + Glycerol-3-phosphate + Octadecenoyl-ACP -> ACP + 1-octadec-11-enoyl-sn-glycerol 3-phosphate  (cytosol)
   Genes: TX72_RS11335 and TX72_RS02810

29. 1-octadec-7-enoyl-sn-glycerol 3-phosphate O-acyltransferase (n-C18:1), EC 2.3.1.51
   H+ + Octadecenoyl-ACP + 1-octadec-11-enoyl-sn-glycerol 3-phosphate -> ACP + 1,2-dioctadec-11-enoyl-sn-glycerol 3-phosphate  (cytosol)
   Genes: TX72_RS11350

30. glycerol-3-phosphate acyltransferase (C14:1), EC 2.3.1.15
   2 H+ + Glycerol-3-phosphate + Tetradecenoyl-ACP -> ACP + 1-tetradec-7-enoyl-sn-glycerol 3-phosphate  (cytosol)
   Genes: TX72_RS11335 and TX72_RS02810

31. 1-tetradec-7-enoyl-sn-glycerol 3-phosphate O-acyltransferase (n-C14:1), EC 2.3.1.51
   H+ + Tetradecenoyl-ACP + 1-tetradec-7-enoyl-sn-glycerol 3-phosphate -> ACP + 1,2-ditetradec-7-enoyl-sn-glycerol 3-phosphate  (cytosol)
   Genes: TX72_RS11350

32. glycerol-3-phosphate acyltransferase (C16:1), EC 2.3.1.15
   2 H+ + Glycerol-3-phosphate + Hexadecenoyl-ACP -> ACP + 1-hexadec-9-enoyl-sn-glycerol 3-phosphate  (cytosol)
   Genes: TX72_RS11335 and TX72_RS02810

33. 1-hexadec-7-enoyl-sn-glycerol 3-phosphate O-acyltransferase (n-C16:1), EC 2.3.1.51
   H+ + Hexadecenoyl-ACP + 1-hexadec-9-enoyl-sn-glycerol 3-phosphate -> ACP + 1,2-dihexadec-9-enoyl-sn-glycerol 3-phosphate  (cytosol)
   Genes: TX72_RS11350

34. CDP-diacylglycerol synthetase (n-C16:1), EC 2.7.7.41
   CTP + 1,2-dihexadec-9-enoyl-sn-glycerol 3-phosphate <-> PPi + H+ + CDP-1,2-dihexadec-9-enoylglycerol  (cytosol)
   Genes: TX72_RS04680

35. Phosphatidylglycerol synthase (n-C16:1), EC 2.7.8.5
   Glycerol-3-phosphate + CDP-1,2-dihexadec-9-enoylglycerol <-> CMP + Phosphatidylglycerophosphate dihexadec-9-enoyl  (cytosol)
   Genes: TX72_RS03780

36. diacylglycerol kinase (n-C16:1), EC 2.7.1.107
   ATP + 1,2-Diacyl-sn-glycerol dihexadec-9-enoyl <-> ADP + 1,2-dihexadec-9-enoyl-sn-glycerol 3-phosphate  (cytosol)
   Genes: TX72_RS11680

37. glycerol-3-phosphate acyltransferase (C16:0), EC 2.3.1.15
   2 H+ + Glycerol-3-phosphate + Palmitoyl-ACP -> ACP + 1-hexadecanoyl-sn-glycerol 3-phosphate  (cytosol)
   Genes: TX72_RS11335 and TX72_RS02810

38. 1-hexadecanoyl-sn-glycerol 3-phosphate O-acyltransferase (n-C16:0), EC 2.3.1.51
   H+ + Palmitoyl-ACP + 1-hexadecanoyl-sn-glycerol 3-phosphate -> ACP + 1,2-dihexadecanoyl-sn-glycerol 3-phosphate  (cytosol)
   Genes: TX72_RS11350

Subsystem: Glycerophospholipid metabolism